Phytohormone action > auxin > transport > polar auxin transport > regulatory protein (BIG)
Punica granatum, MapMan bin assignment (PLAZA 5.0)

Identifier: 11.2.4.1.3
Parent bin: Phytohormone action > auxin > transport > polar auxin transport

Genes assigned to this bin (1):
- PGR004G0818
